Organism: Spirodela polyrhiza
Source: MapMan bin assignment (MapMan store resource 545)

Large subunit (1):
yp_004769638.1

Small subunit (4):
spipo30g0009500, spipo19g0027700, spipo10g0010300, spipo14g0042700

MapMan bin: Photosynthesis > calvin cycle > ribulose-1,5-bisphosphat carboxylase/oxygenase (RuBisCo) activity > RuBisCo heterodimer
Identifier: 1.2.1.1
Parent bin: Photosynthesis > calvin cycle > ribulose-1,5-bisphosphat carboxylase/oxygenase (RuBisCo) activity
Child terms with annotated genes: Photosynthesis > calvin cycle > ribulose-1,5-bisphosphat carboxylase/oxygenase (RuBisCo) activity > RuBisCo heterodimer > large subunit (1); Photosynthesis > calvin cycle > ribulose-1,5-bisphosphat carboxylase/oxygenase (RuBisCo) activity > RuBisCo heterodimer > small subunit (4)
